Translation factors in Sulfuracidifex tepidarius IC-007

Genome GCF_008326385.1 (Crenarchaeota); 13 of 21 orthologous groups present.

- SUI1, Translation initiation factor 1 (eIF-1/SUI1) (COG0023): F1551_RS06645 (WP_054845090.1, 100 aa)
- Efp, Translation elongation factor P (EF-P)/translation initiation factor 5A (eIF-5A) (COG0231): F1551_RS04885 (WP_054845563.1, 131 aa)
- InfA, Translation initiation factor IF-1 (COG0361): F1551_RS12575 (WP_054845257.1, 109 aa)
- FusA, Translation elongation factor EF-G, a GTPase (COG0480): F1551_RS07550 (WP_054844941.1, 737 aa)
- InfB, Translation initiation factor IF-2, a GTPase (COG0532): F1551_RS08090 (WP_149528609.1, 599 aa)
- SUI2, Translation initiation factor 2, alpha subunit (eIF-2alpha) (COG1093): F1551_RS03485 (WP_054845876.1, 263 aa)
- eRF1, Peptide chain release factor 1 (eRF1) (COG1503): F1551_RS12415 (WP_054845235.1, 362 aa)
- GCD7, Translation initiation factor 2, beta subunit (eIF-2beta)/eIF-5 N-terminal domain (COG1601): F1551_RS12590 (WP_054845259.1, 139 aa)
- TIF6, Translation initiation factor 6 (eIF-6) (COG1976): F1551_RS05010 (WP_054845582.1, 223 aa)
- EFB1, Translation elongation factor EF-1beta (COG2092): F1551_RS08480 (WP_054845177.1, 91 aa)
- SelB, Selenocysteine-specific translation elongation factor SelB (COG3276): F1551_RS04155 (WP_149528428.1, 299 aa)
- TEF1, Translation elongation factor EF-1alpha (GTPase) (COG5256): F1551_RS08145 (WP_054844872.1, 435 aa)
- GCD11, Translation initiation factor 2, gamma subunit (eIF-2gamma, GTPase) (COG5257): F1551_RS06480 (WP_149564837.1, 415 aa)
Not found in this genome: TufA (COG0050), Pth (COG0193), PrfA (COG0216), Tsf (COG0264), InfC (COG0290), GCD2 (COG1184), PrfB (COG1186), PrfC (COG4108)
